# Exopolysaccharide biosynthesis - Pseudonocardia petroleophila
KEGG pathway ppel00543
Organism: Pseudonocardia petroleophila (Prokaryotes > Bacteria > Actinomycetota > Pseudonocardia)
Genes are placed on KEGG's reference pathway by orthology. The organism may not use every step.
Class: Metabolism > Glycan biosynthesis and metabolism

[Genes]
- H6H00_13910: undecaprenyl/decaprenyl-phosphate alpha-N-acetylglucosaminyl 1-phosphate transferase [K02851; EC 2.7.8.33, 2.7.8.35]
